A KEGG organism pathway
Organism: Vibrio campbellii ATCC BAA-1116 (Prokaryotes > Bacteria > other Gammaproteobacteria > Vibrio)
Derived from the reference map by orthology, which does not show that the pathway is active here.

Reaction sequence 1
1) L-Tyrosine <=> 3-(4-Hydroxyphenyl)pyruvate. L-Tyrosine + 2-Oxoglutarate <=> 3-(4-Hydroxyphenyl)pyruvate + L-Glutamate (R00734, EC 2.6.1.1, 2.6.1.57, 2.6.1.9). Catalysed by aspartate aminotransferase: M892_23050; histidinol-phosphate aminotransferase: M892_04015; aromatic-amino-acid transaminase: M892_03740.
2) 3-(4-Hydroxyphenyl)pyruvate => Homogentisate. 3-(4-Hydroxyphenyl)pyruvate + Oxygen <=> Homogentisate + CO2 (R02521, EC 1.13.11.27). Catalysed by 4-hydroxyphenylpyruvate dioxygenase: M892_02455.
3) Homogentisate => 4-Maleylacetoacetate. Homogentisate + Oxygen <=> 4-Maleylacetoacetate (R02519, EC 1.13.11.5). Catalysed by homogentisate 1,2-dioxygenase: M892_02450.
4) 4-Maleylacetoacetate <=> 4-Fumarylacetoacetate (R03181, EC 5.2.1.2). Catalysed by maleylacetoacetate isomerase: M892_02440.
5) 4-Fumarylacetoacetate => Acetoacetate + Fumarate. Acetoacetate + Fumarate <=> 4-Fumarylacetoacetate + H2O (R01364, EC 3.7.1.2). Catalysed by fumarylacetoacetate (FAA) hydrolase: M892_02445.

Further reactions
5-Carboxymethyl-2-hydroxymuconate <=> 5-Carboxy-2-oxohept-3-enedioate (R04379, EC 5.3.3.10). Catalysed by 5-carboxymethyl-2-hydroxymuconate isomerase: M892_09300.
Succinate semialdehyde => Succinate. Succinate semialdehyde + NAD+ + H2O <=> Succinate + NADH + H+ (R00713, EC 1.2.1.16). Catalysed by succinate-semialdehyde dehydrogenase / glutarate-semialdehyde dehydrogenase: M892_13130.
Succinate semialdehyde => Succinate. Succinate semialdehyde + NADP+ + H2O <=> Succinate + NADPH + H+ (R00714, EC 1.2.1.16, 1.2.1.79). Catalysed by succinate-semialdehyde dehydrogenase / glutarate-semialdehyde dehydrogenase: M892_13130.
3,4-Dihydroxyphenylethyleneglycol <=> 3,4-Dihydroxymandelaldehyde. 3,4-Dihydroxyphenylethyleneglycol + NAD+ <=> 3,4-Dihydroxymandelaldehyde + NADH + H+ (R04880, EC 1.1.1.1). Catalysed by S-(hydroxymethyl)glutathione dehydrogenase / alcohol dehydrogenase: M892_18030; acetaldehyde dehydrogenase / alcohol dehydrogenase: M892_15930; alcohol dehydrogenase: M892_24325.

Compounds on the reference map, across all species
Pyruvate; Succinate; L-Tyrosine; Fumarate; Phenol; Acetoacetate; Succinate semialdehyde; 3,4-Dihydroxy-L-phenylalanine; Tyramine; Hydroquinone; Homogentisate; L-Noradrenaline; 2,5-Dihydroxybenzoate; 4-Hydroxyphenylacetate; L-Adrenaline; 4-Coumarate; Dopaquinone; 4-Maleylacetoacetate; 3,5-Diiodo-L-tyrosine; 4-Fumarylacetoacetate; 3,4-Dihydroxyphenylacetate; 3-(4-Hydroxyphenyl)pyruvate; Maleic acid; L-Dopachrome; Thyroxine; Rosmarinate; Maleylpyruvate; N-Methyltyramine; Triiodothyronine; 3-Fumarylpyruvate; 3-Iodo-L-tyrosine; 2-Oxohept-3-enedioate; 4-Chlorophenylacetate; Dopamine; 4-Hydroxyphenylacetaldehyde; (R)-3-(4-Hydroxyphenyl)lactate; 3,4-Dihydroxyphenylacetaldehyde; 3-(3,4-Dihydroxyphenyl)pyruvate; 5-Carboxy-2-oxohept-3-enedioate; 5,6-Dihydroxyindole-2-carboxylate; 5-Carboxymethyl-2-hydroxymuconate; 3-Amino-3-(4-hydroxyphenyl)propanoate; 2-Hydroxy-5-carboxymethylmuconate semialdehyde; 4-(L-Alanin-3-yl)-2-hydroxy-cis,cis-muconate 6-semialdehyde; 5-(L-Alanin-3-yl)-2-hydroxy-cis,cis-muconate 6-semialdehyde; 4-Hydroxyphenylacetyl-CoA; 2-Hydroxy-3-(4-hydroxyphenyl)propenoate; 3,4-Dihydroxyphenylethyleneglycol; 3,4-Dihydroxymandelaldehyde; 5,6-Dihydroxyindole; Indole-5,6-quinone; 3,4-Dihydroxymandelate; 3-Methoxy-4-hydroxyphenylacetaldehyde; Homovanillate; 3-Methoxy-4-hydroxyphenylglycolaldehyde; 3-Methoxy-4-hydroxymandelate; Gentisate aldehyde; 3-Methoxytyramine; L-Metanephrine; L-Normetanephrine; 3-Hydroxyphenylacetate; 3-Methoxy-4-hydroxyphenylethyleneglycol; 4-Hydroxyphenylacetylglutamic acid; p-Hydroxyphenylacetylglycine; 2-Hydroxyhepta-2,4-dienedioate; 2-Carboxy-2,3-dihydro-5,6-dihydroxyindole; 4-Hydroxyphenylethanol; Salidroside; Stizolobate; Stizolobinate; Hordenine; 2,4-Dihydroxyhept-2-enedioate; 3,4-Dihydroxyphenylpropanoate; Cysteinyldopa; Phaeomelanin; Eumelanin; 5,6-Indolequinone-2-carboxylic acid; (R)-3-(3,4-Dihydroxyphenyl)lactate

Name of this pathway: Tyrosine metabolism - Vibrio campbellii ATCC BAA-1116
KEGG pathway vca00350
Class: Metabolism > Amino acid metabolism

Modules complete in this genome
Tyrosine degradation, tyrosine => homogentisate (M00044)

Related pathways
Citrate cycle (TCA cycle); Phenylalanine metabolism; Phenylalanine, tyrosine and tryptophan biosynthesis; Pyruvate metabolism; Butanoate metabolism
